Pathway: Vitamin B6 metabolism - Cellulomonas wangleii
KEGG pathway cwan00750
Organism: Cellulomonas wangleii (Prokaryotes > Bacteria > Actinomycetota > Cellulomonas)
Genes are placed on KEGG's reference pathway by orthology. The organism may not use every step.
Class: Metabolism > Metabolism of cofactors and vitamins

Reactions:
  2-Oxo-3-hydroxy-4-phosphobutanoate <=> O-Phospho-4-hydroxy-L-threonine. O-Phospho-4-hydroxy-L-threonine + 2-Oxoglutarate <=> 2-Oxo-3-hydroxy-4-phosphobutanoate + L-Glutamate (R05085, EC 2.6.1.52). Catalysed by phosphoserine aminotransferase: KG103_04080.
  Pyridoxine phosphate => Pyridoxal phosphate. Pyridoxine phosphate + Oxygen <=> Hydrogen peroxide + Pyridoxal phosphate (R00278, EC 1.4.3.5). Catalysed by pyridoxamine 5'-phosphate oxidase: KG103_06160.
  D-Ribose 5-phosphate + D-Glyceraldehyde 3-phosphate + L-Glutamine => Pyridoxal phosphate. D-Ribose 5-phosphate + D-Glyceraldehyde 3-phosphate + L-Glutamine <=> Pyridoxal phosphate + L-Glutamate + 3 H2O + Orthophosphate (R10089, EC 4.3.3.6). Catalysed by pyridoxal 5'-phosphate synthase pdxS subunit: pdxS (KG103_09105); pyridoxal 5'-phosphate synthase pdxT subunit: pdxT (KG103_09120).
  O-Phospho-4-hydroxy-L-threonine => 4-Hydroxy-L-threonine. O-Phospho-4-hydroxy-L-threonine + H2O <=> 4-Hydroxy-L-threonine + Orthophosphate (R05086, EC 4.2.3.1). Catalysed by threonine synthase: KG103_05520.
  Pyridoxal => Pyridoxal phosphate. ATP + Pyridoxal <=> ADP + Pyridoxal phosphate (R00174, EC 2.7.1.35). Catalysed by pyridoxine kinase: thiD (KG103_14960).
  Pyridoxine <=> Pyridoxal. Pyridoxine + Oxygen <=> Pyridoxal + Hydrogen peroxide (R01711, EC 1.4.3.5). Catalysed by pyridoxamine 5'-phosphate oxidase: KG103_06160.
  Pyridoxine => Pyridoxine phosphate. ATP + Pyridoxine <=> ADP + Pyridoxine phosphate (R01909, EC 2.7.1.35). Catalysed by pyridoxine kinase: thiD.
  Pyridoxamine phosphate => Pyridoxal phosphate. Pyridoxamine phosphate + H2O + Oxygen <=> Pyridoxal phosphate + Ammonia + Hydrogen peroxide (R00277, EC 1.4.3.5). Catalysed by pyridoxamine 5'-phosphate oxidase: KG103_06160.
  Pyridoxamine <=> Pyridoxal. Pyridoxamine + H2O + Oxygen <=> Pyridoxal + Ammonia + Hydrogen peroxide (R01710, EC 1.4.3.5). Catalysed by pyridoxamine 5'-phosphate oxidase: KG103_06160.
  Pyridoxamine => Pyridoxamine phosphate. ATP + Pyridoxamine <=> ADP + Pyridoxamine phosphate (R02493, EC 2.7.1.35). Catalysed by pyridoxine kinase: thiD.

Modules complete in this genome:
  Pyridoxal phosphate biosynthesis, R5P + glyceraldehyde-3P + glutamine => pyridoxal-P (M00916)
